# A6IAS8
Organism: Rattus norvegicus (translated from human by orthology)
Evidence: text mining, prediction, high-throughput screens or automatic expansion of pathway diagrams; not curated as such by hand
Identifier: A6IAS8

Text-mined or predicted regulation:
A6IAS8 regulates transcription of A6IAS8 [FANTOM4, DoRothEA confidence D; PMID 9396630]
Transcription factors without a cited paper, each regulates transcription of A6IAS8: A0A8I5ZMQ8, Tfap2c [PAZAR, DoRothEA confidence D]; A6JIQ4 [ENCODE-proximal]; E2f4 [RegNetwork, TRED, DoRothEA confidence D]; Elk1, Mbd2 [ReMap, DoRothEA confidence D]